Carbon fixation in photosynthetic organisms in Pyrenophora teres f. teres (strain 0-1)
Subsystem of Path2Models BMID000000141930, a genome-scale metabolic model of Pyrenophora teres f. teres (strain 0-1). It holds 19 reactions and 22 genes.
The model assigns no subsystems; reactions are grouped by the KEGG pathway of their KEGG reaction, so a group may be only a fragment of its pathway. Arrows are two-way because the pipeline did not curate directions.

1. D-fructose-1,6-bisphosphate D-glyceraldehyde-3-phosphate-lyase (glycerone-phosphate-forming) (MNXR2184_i), EC 4.1.2.13
   D-fructofuranose 1,6-bisphosphate(4-) <-> D-glyceraldehyde 3-phosphate + glycerone phosphate  (intracellular)
   Genes: PTT_07562 or PTT_12279

2. D-glyceraldehyde-3-phosphate:NAD+ oxidoreductase (phosphorylating) (MNXR2549_i), EC 1.2.1.12, 1.2.1.13, 1.2.1.59
   H(+) + NADH(2-) + 3-phosphonato-D-glyceroyl phosphate(4-) <-> D-glyceraldehyde 3-phosphate + NAD(+) + phosphate  (intracellular)
   Genes: PTT_13890

3. D-glyceraldehyde-3-phosphate aldose-ketose-isomerase (MNXR5115_i), EC 5.3.1.1
   glycerone phosphate <-> D-glyceraldehyde 3-phosphate  (intracellular)
   Genes: PTT_09480 or PTT_15400

4. Sedoheptulose-7-phosphate:D-glyceraldehyde-3-phosphate glycolaldehyde transferase (MNXR56324_i), EC 2.2.1.1
   sedoheptulose 7-phosphate(2-) + D-glyceraldehyde 3-phosphate <-> D-xylulose 5-phosphate(2-) + D-ribose 5-phosphate  (intracellular)
   Genes: PTT_09675 or PTT_19509

5. D-ribose-5-phosphate aldose-ketose-isomerase (MNXR55894_i), EC 5.3.1.20, 5.3.1.6
   D-ribulose 5-phosphate(2-) <-> D-ribose 5-phosphate  (intracellular)
   Genes: PTT_14921

6. D-Ribulose-5-phosphate 3-epimerase (MNXR4653_i), EC 5.1.3.1
   D-xylulose 5-phosphate(2-) <-> D-ribulose 5-phosphate(2-)  (intracellular)
   Genes: PTT_11244

7. D-Fructose 6-phosphate:D-glyceraldehyde-3-phosphate glycolaldehyde transferase (MNXR35646_i), EC 2.2.1.1
   D-xylulose 5-phosphate(2-) + D-erythrose 4-phosphate(2-) <-> D-glyceraldehyde 3-phosphate + beta-D-fructofuranose 6-phosphate(2-)  (intracellular)
   Genes: PTT_09675 or PTT_19509

8. D-glyceraldehyde-3-phosphate:NADP+ oxidoreductase (phosphorylating) (MNXR2550_i), EC 1.2.1.13, 1.2.1.59
   H(+) + 3-phosphonato-D-glyceroyl phosphate(4-) + NADPH <-> NADP(+) + D-glyceraldehyde 3-phosphate + phosphate  (intracellular)
   Genes: PTT_13890

9. (S)-Malate:NADP+ oxidoreductase(oxaloacetate-decarboxylating) (MNXR3471_i), EC 1.1.1.38, 1.1.1.39, 1.1.1.40, 4.1.1.3
   CO(2) + pyruvate + NADPH <-> NADP(+) + (S)-malate  (intracellular)
   Genes: PTT_05114

10. (S)-malate:NAD+ oxidoreductase (MNXR3464_i), EC 1.1.1.299, 1.1.1.37, 1.1.1.38
   H(+) + NADH(2-) + oxaloacetate <-> NAD(+) + (S)-malate  (intracellular)
   Genes: PTT_04395 or PTT_16268

11. (S)-malate:NAD+ oxidoreductase (decarboxylating) (MNXR3470_i), EC 1.1.1.38, 1.1.1.39, 1.1.1.40, 4.1.1.3
   NAD(+) + (S)-malate <-> NADH(2-) + CO(2) + pyruvate  (intracellular)
   Genes: PTT_14130 or PTT_05114

12. ATP:oxaloacetate carboxy-lyase (transphosphorylating;phosphoenolpyruvate-forming) (MNXR4383_i), EC 4.1.1.49
   CO(2) + ADP + phosphoenolpyruvate <-> ATP + oxaloacetate  (intracellular)
   Genes: PTT_15515

13. L-Aspartate:2-oxoglutarate aminotransferase (MNXR32641_i), EC 2.6.1.1
   oxaloacetate + L-glutamate <-> 2-oxoglutarate + L-aspartate(1-)  (intracellular)
   Genes: PTT_08812 or PTT_15769 or PTT_10298

14. L-Alanine:2-oxoglutarate aminotransferase (MNXR32635_i), EC 2.6.1.2
   pyruvate + L-glutamate <-> 2-oxoglutarate + L-alanine zwitterion  (intracellular)
   Genes: PTT_10298 or PTT_19689 or PTT_08812 or PTT_15769

15. phosphate:oxaloacetate carboxy-lyase (adding phosphate;phosphoenolpyruvate-forming) (MNXR4381_i), EC 4.1.1.31
   H(+) + oxaloacetate + phosphate <-> CO(2) + H2O + phosphoenolpyruvate  (intracellular)
   Genes: PTT_15515

16. D-Fructose-1,6-bisphosphate 1-phosphohydrolase (MNXR39683_i), EC 3.1.3.11
   H2O + D-fructofuranose 1,6-bisphosphate(4-) <-> beta-D-fructofuranose 6-phosphate(2-) + phosphate  (intracellular)
   Genes: PTT_07091 or PTT_14581

17. Sedoheptulose 1,7-bisphosphate D-glyceraldehyde-3-phosphate-lyase (MNXR2186_i), EC 4.1.2.-, 4.1.2.13
   D-erythrose 4-phosphate(2-) + glycerone phosphate <-> sedoheptulose 1,7-bisphosphate(4-)  (intracellular)
   Genes: PTT_07562 or PTT_12279

18. Sedoheptulose 1,7-bisphosphate 1-phosphohydrolase (MNXR6398_i), EC 3.1.3.11, 3.1.3.37
   sedoheptulose 7-phosphate(2-) + phosphate <-> sedoheptulose 1,7-bisphosphate(4-) + H2O  (intracellular)
   Genes: PTT_10142

19. ATP:3-phospho-D-glycerate 1-phosphotransferase (MNXR4189_i), EC 2.7.2.3
   3-phosphonato-D-glyceroyl phosphate(4-) + ADP <-> 3-phospho-D-glycerate + ATP  (intracellular)
   Genes: PTT_09362

Genes: PTT_07562, PTT_12279, PTT_13890, PTT_09480, PTT_15400, PTT_07091, PTT_14581, PTT_09362, PTT_15515, PTT_04395, PTT_16268, PTT_09675, PTT_19509, PTT_14921, PTT_11244, PTT_08812, PTT_15769, PTT_10298, PTT_19689, PTT_14130, PTT_05114, PTT_10142